MapMan bin: Cell cycle organisation > DNA replication > preinitiation
Species: Erigeron canadensis
Database: MapMan bin assignment (PLAZA 5.0)
Identifier: 13.2.1
Parent bin: Cell cycle organisation > DNA replication
Child terms with annotated genes: Cell cycle organisation > DNA replication > preinitiation > origin recognition complex (8); Cell cycle organisation > DNA replication > preinitiation > MCM replicative DNA helicase complex (9); Cell cycle organisation > DNA replication > preinitiation > helicase auxiliary factor (CDT1) (3); Cell cycle organisation > DNA replication > preinitiation > helicase loading factor (CDC6) (1); Cell cycle organisation > DNA replication > preinitiation > DNA topoisomerase (TOP1) (2); Cell cycle organisation > DNA replication > preinitiation > DNA topoisomerase (TOP2) (1); Cell cycle organisation > DNA replication > preinitiation > chromatin stabilizing factor (TSK) (2)

Cell cycle organisation > DNA replication > preinitiation > origin recognition complex (8):
- ECA232G1869
- ECA233G1554
- ECA233G1872
- ECA236G3836
- ECA236G4017
- ECA238G3100
- ECA246G4189
- ECA247G2793

Cell cycle organisation > DNA replication > preinitiation > MCM replicative DNA helicase complex (9):
- ECA236G1460
- ECA246G5349
- ECA234G3378
- ECA240G2987
- ECA236G0422
- ECA236G2001
- ECA240G0581
- ECA233G3027
- ECA234G2759

Cell cycle organisation > DNA replication > preinitiation > helicase auxiliary factor (CDT1) (3):
ECA232G3429, ECA234G1486, ECA247G3646

Cell cycle organisation > DNA replication > preinitiation > helicase loading factor (CDC6) (1):
- ECA247G3640

Cell cycle organisation > DNA replication > preinitiation > DNA topoisomerase (TOP1) (2):
ECA248G0666 ECA234G4481

Cell cycle organisation > DNA replication > preinitiation > DNA topoisomerase (TOP2) (1):
- ECA248G0809

Cell cycle organisation > DNA replication > preinitiation > chromatin stabilizing factor (TSK) (2):
- ECA234G2315
- ECA240G4559
